Organism: Populus trichocarpa
Source: PoplarCyc Gramene table (computationally predicted pathway/genome database)

Reactions in order:
1. a 2,3,4-saturated fatty acyl-[acp] + a malonyl-[acp] + H+ => a 3-oxoacyl-[acyl-carrier protein] + CO2 + a soluble [acyl-carrier protein] (EC 2.3.1.179, 2.3.1.41)
   enzyme: β-ketoacyl-acyl-carrier-protein synthase I, encoded by GDPS-49729, GDPS-50639, GDPS-51186, GDPS-47142, GDPS-50510, GDPS-53675, GDPS-45821, GDPS-52114
2. a 3-oxoacyl-[acyl-carrier protein] + NADPH + H+ => a (3R)-3-hydroxyacyl-[acyl-carrier protein] + NADP+ (EC 1.1.1.100)
   enzyme: 3-oxoacyl-[acyl-carrier-protein] reductase, encoded by GDPS-51382, GDPS-46391, GDPS-47872
3. a (3R)-3-hydroxyacyl-[acyl-carrier protein] => a trans-2-enoyl-[acyl-carrier protein] + H2O (EC 4.2.1.59)
   no enzyme is linked to this step in the database
4. a trans-2-enoyl-[acyl-carrier protein] + NADH + H+ => a 2,3,4-saturated fatty acyl-[acp] + NAD+ (EC 1.3.1.9)
   enzyme: enoyl-[acyl-carrier-protein] reductase (NADH), encoded by GDPS-46950, GDPS-45656, GDPS-53885, GDPS-48485, GDPS-53886, GDPS-51721, GDPS-51767, GDPS-45654
5. NADPH + a trans-2-enoyl-[acyl-carrier protein] + H+ => a 2,3,4-saturated fatty acyl-[acp] + NADP+ (EC 1.3.1.10, 1.3.1.104, 1.3.1.39)
   no enzyme is linked to this step in the database
   follows step 3

Genes (19): GDPS-49729, GDPS-50639, GDPS-51186, GDPS-47142, GDPS-50510, GDPS-53675, GDPS-45821, GDPS-52114, GDPS-51382, GDPS-46391, GDPS-47872, GDPS-46950, GDPS-45656, GDPS-53885, GDPS-48485, GDPS-53886, GDPS-51721, GDPS-51767, GDPS-45654

Pathway name: fatty acid elongation -- saturated

Identifier: FASYN-ELONG-PWY
Pathway class: Fatty Acid Biosynthesis
Linked pathways: an acetoacetyl-[acp] -> fatty acid biosynthesis initiation I
Evidence in the reference record: experimental

Summary (from the reference record of this pathway):
The existence of this pathway in Arabidopsis is supported by literature evidence. The computational assignments of enzymes and genes to the pathway remain to be validated. Condensing enzymes, KAS I and KAS II are responsible for the elongation steps from C4 to C16, and from C16 to C18, respectively.
